Ethanolamine degradation in Thermacetogenium phaeum DSM 12270

Class: Amine and polyamine degradation. Proteins placed by automatic annotation (unreviewed entries).

Member: ethanolamine ammonia-lyase (EC 4.3.1.7). Genes: eutB (Tph_c06940, K4LD86), eutC (Tph_c06950, K4LFR9)
  ethanolamine = acetaldehyde + NH4(+) [RHEA:15313]
